Aminobenzoate degradation in unclassified Prevotella (metagenomic species pangenome msp_0894)
Subsystem of Gut microbiome atlas model msp_0894, a genome-scale metabolic model of unclassified Prevotella (metagenomic species pangenome msp_0894). It holds 3 reactions.
The model file names no subsystems; reactions are grouped by the subsystem or pathway that their identifiers have in BiGG, VMH, KEGG or MetaCyc, so a group may be only a fragment of its pathway.

- H+ + 4-Hydroxybenzoate -> CO2 + Phenol in the cytosol. 4-Hydroxybenzoate carboxy-lyase (EC 4.1.1.61), no gene assigned.
- NADPH + H+ + Chinone -> NADP + Quinol in the cytosol. NADPH:p-benzoquinone oxidoreductase (EC 1.6.5.6, 1.6.5.2), no gene assigned.
- 2 H2O + Cyanobenzene <-> NH3 + Benzoate in the cytosol. Nitrile aminohydrolase (EC 3.5.5.1), no gene assigned.